One subsystem of Sporosarcina_sp__MAG_02__testmultiplegenomes_RAST_fbamodel_SEED_model (TheMEMOLab/SalmonMicrobialGenomeAtlas_SMGA), a genome-scale metabolic model of Sporosarcina sp.: 15 reactions and 17 genes.
The model file names no subsystems; reactions are grouped by the subsystem or pathway that their identifiers have in BiGG, VMH, KEGG or MetaCyc, so a group may be only a fragment of its pathway.

1. 5-Amino-2-oxopentanoate:2-oxoglutarate aminotransferase, EC 2.6.1.9
   2-Oxoglutarate + L-histidinol-phosphate <=> L-Glutamate + imidazole acetol-phosphate  (cytosol_0)
   Genes: (Sporosarcina_sp._MAG_02__testmultiplegenomes.RAST.CDS.2639 or Sporosarcina_sp._MAG_02__testmultiplegenomes.RAST.CDS.2494) and Sporosarcina_sp._MAG_02__testmultiplegenomes.RAST.CDS.2494

2. N-Formimino-L-glutamate formiminohydrolase, EC 3.5.3.8
   L-Glutamate + Formamide => H2O + N-Formimino-L-glutamate  (cytosol_0)
   Genes: Sporosarcina_sp._MAG_02__testmultiplegenomes.RAST.CDS.2203

3. 1 5 phospho D ribosyl ATP diphosphate phospho alpha D ribosyl transferase, EC 2.4.2.17
   ATP + PRPP => PPi + H+ + Phosphoribosyl-ATP  (cytosol_0)
   Genes: Sporosarcina_sp._MAG_02__testmultiplegenomes.RAST.CDS.1750

4. Phosphoribosyl-ATP pyrophosphohydrolase, EC 3.6.1.31
   H2O + Phosphoribosyl-ATP => PPi + 2 H+ + Phosphoribosyl-AMP  (cytosol_0)
   Genes: Sporosarcina_sp._MAG_02__testmultiplegenomes.RAST.CDS.2638

5. 1-(5-phospho-D-ribosyl)-AMP 1,6-hydrolase, EC 3.5.4.19
   H2O + Phosphoribosyl-AMP <=> phosphoribosylformiminoaicar-phosphate  (cytosol_0)
   Genes: Sporosarcina_sp._MAG_02__testmultiplegenomes.RAST.CDS.2638

6. N 5 Phospho D ribosylformimino 5 amino 1 5 phospho D ribosyl 4 imidazolecarboxamide ketol isomerase, EC 5.3.1.16
   H+ + phosphoribosylformiminoaicar-phosphate <=> phosphoribulosylformimino-AICAR-phosphate  (cytosol_0)
   Genes: Sporosarcina_sp._MAG_02__testmultiplegenomes.RAST.CDS.2636

7. Imidazole-glycerol-3-phosphate synthase, EC 2.4.2.-, 4.1.3.-, 4.3.2.10
   L-Glutamine + phosphoribulosylformimino-AICAR-phosphate => L-Glutamate + 2 H+ + D-erythro-imidazol-glycerol-phosphate + AICAR  (cytosol_0)
   Genes: Sporosarcina_sp._MAG_02__testmultiplegenomes.RAST.CDS.2637

8. D-erythro-1-(Imidazol-4-yl)glycerol 3-phosphate hydro-lyase, EC 4.2.1.19
   D-erythro-imidazol-glycerol-phosphate => H2O + imidazole acetol-phosphate  (cytosol_0)
   Genes: Sporosarcina_sp._MAG_02__testmultiplegenomes.RAST.CDS.2635

9. L-Histidinol-phosphate phosphohydrolase, EC 3.1.3.15
   H2O + L-histidinol-phosphate => Phosphate + L-Histidinol  (cytosol_0)
   Genes: Sporosarcina_sp._MAG_02__testmultiplegenomes.RAST.CDS.1748

10. L-Histidinol:NAD+ oxidoreductase, EC 1.1.1.23
   NAD + L-Histidinol <=> NADH + H+ + L-Histidinal  (cytosol_0)
   Genes: Sporosarcina_sp._MAG_02__testmultiplegenomes.RAST.CDS.2634 or Sporosarcina_sp._MAG_02__testmultiplegenomes.RAST.CDS.1751

11. L-Histidinal:NAD+ oxidoreductase, EC 1.1.1.23
   H2O + NAD + L-Histidinal => NADH + 2 H+ + L-Histidine  (cytosol_0)
   Genes: Sporosarcina_sp._MAG_02__testmultiplegenomes.RAST.CDS.2634 or Sporosarcina_sp._MAG_02__testmultiplegenomes.RAST.CDS.1751

12. L histidine ammonia lyase urocanate forming, EC 4.3.1.3
   L-Histidine => NH3 + Urocanate  (cytosol_0)
   Genes: Sporosarcina_sp._MAG_02__testmultiplegenomes.RAST.CDS.2386

13. 4,5-Dihydro-4-oxo-5-imidazolepropanoate hydro-lyase, EC 4.2.1.49
   H+ + 4-Imidazolone-5-propanoate <=> H2O + Urocanate  (cytosol_0)
   Genes: Sporosarcina_sp._MAG_02__testmultiplegenomes.RAST.CDS.2746

14. 4-imidazolone-5-propanoate amidohydrolase, EC 3.5.2.7
   H2O + H+ + 4-Imidazolone-5-propanoate => N-Formimino-L-glutamate  (cytosol_0)
   Genes: Sporosarcina_sp._MAG_02__testmultiplegenomes.RAST.CDS.2745

15. Imidazole acetaldehyde:NAD+ oxidoreductase, EC 1.2.1.3
   H2O + NAD + Imidazole acetaldehyde => NADH + 2 H+ + 4-Imidazoleacetate  (cytosol_0)
   Genes: Sporosarcina_sp._MAG_02__testmultiplegenomes.RAST.CDS.35 or Sporosarcina_sp._MAG_02__testmultiplegenomes.RAST.CDS.834 or Sporosarcina_sp._MAG_02__testmultiplegenomes.RAST.CDS.979

Genes: Sporosarcina_sp._MAG_02__testmultiplegenomes.RAST.CDS.2639, Sporosarcina_sp._MAG_02__testmultiplegenomes.RAST.CDS.2494, Sporosarcina_sp._MAG_02__testmultiplegenomes.RAST.CDS.2386, Sporosarcina_sp._MAG_02__testmultiplegenomes.RAST.CDS.1750, Sporosarcina_sp._MAG_02__testmultiplegenomes.RAST.CDS.1748, Sporosarcina_sp._MAG_02__testmultiplegenomes.RAST.CDS.2634, Sporosarcina_sp._MAG_02__testmultiplegenomes.RAST.CDS.1751, Sporosarcina_sp._MAG_02__testmultiplegenomes.RAST.CDS.2638, Sporosarcina_sp._MAG_02__testmultiplegenomes.RAST.CDS.2636, Sporosarcina_sp._MAG_02__testmultiplegenomes.RAST.CDS.2745, Sporosarcina_sp._MAG_02__testmultiplegenomes.RAST.CDS.2637, Sporosarcina_sp._MAG_02__testmultiplegenomes.RAST.CDS.35, Sporosarcina_sp._MAG_02__testmultiplegenomes.RAST.CDS.834, Sporosarcina_sp._MAG_02__testmultiplegenomes.RAST.CDS.979, Sporosarcina_sp._MAG_02__testmultiplegenomes.RAST.CDS.2203, Sporosarcina_sp._MAG_02__testmultiplegenomes.RAST.CDS.2746, Sporosarcina_sp._MAG_02__testmultiplegenomes.RAST.CDS.2635

Subsystem: Histidine metabolism